Glycerophospholipid metabolism in Sinorhizobium terangae

Class: Membrane lipid metabolism. Proteins placed by automatic annotation (unreviewed entries).

Member: glycerol-3-phosphate dehydrogenase [NAD(P)(+)] (EC 1.1.1.94); glycerol-3-phosphate dehydrogenase (NAD(+)) (EC 1.1.1.8). Genes: gpsA (GHK62_02175, A0A6N7L8S1)
  sn-glycerol 3-phosphate + NAD(+) = dihydroxyacetone phosphate + NADH + H(+) [RHEA:11092]
  sn-glycerol 3-phosphate + NADP(+) = dihydroxyacetone phosphate + NADPH + H(+) [RHEA:11096]
